Lipoteichoic acid biosynthesis in Lacicoccus qingdaonensis

Class: Cell wall biogenesis. Proteins placed by automatic annotation (unreviewed entries).

Other members. Genes: SAMN05216216_10226 (A0A1G9AWY3)
